Organism: Nocardia stercoris. Proteins placed by automatic annotation (unreviewed entries).

Sub-pathway: sn-glycerol 3-phosphate from glycerol
Step 1 of 1: glycerol kinase (EC 2.7.1.30). Genes: glpK (EBN03_16165, A0A3M2L2X2)
  glycerol + ATP = sn-glycerol 3-phosphate + ADP + H(+) [RHEA:21644]

Pathway: glycerol degradation via glycerol kinase pathway (polyol metabolism) in Nocardia stercoris.
